A KEGG organism pathway
Organism: Ipomoea nil (Japanese morning glory) (Eukaryotes > Plants > Eudicots > Morning-glory family)
The steps and any description are KEGG's general ones. This genome's genes are matched to them by orthology.

[Reaction sequence 1 (genes listed for only part of it)]
(1) L-Phenylalanine => trans-Cinnamate. L-Phenylalanine <=> trans-Cinnamate + Ammonia (R00697, EC 4.3.1.24). Catalysed by phenylalanine ammonia-lyase: 109187876, 109148785, 109148795, 109148804, 109148811, 109181625, 109192698.
(2) trans-Cinnamate => 4-Coumarate. trans-Cinnamate + [Reduced NADPH---hemoprotein reductase] + Oxygen <=> 4-Coumarate + [Oxidized NADPH---hemoprotein reductase] + H2O (R02253, EC 1.14.14.91). Catalysed by trans-cinnamate 4-monooxygenase: 109146796, 109156362, 109162834.
(3) New starting compound: L-Tyrosine => 4-Coumarate. Reaction R00737. No gene is listed for this step.
(4) 4-Coumarate => p-Coumaroyl-CoA. ATP + 4-Coumarate + CoA <=> AMP + Diphosphate + p-Coumaroyl-CoA (R01616, EC 6.2.1.12). Catalysed by 4-coumarate--CoA ligase: 109180434, 109193332, 109189203, 109183073, 109183355, 109192779, 109149529, 109163099, 109185149, 109192439.
(5) p-Coumaroyl-CoA => 4-Hydroxycinnamyl aldehyde. 4-Hydroxycinnamyl aldehyde + CoA + NADP+ <=> p-Coumaroyl-CoA + NADPH + H+ (R01615, EC 1.2.1.44). Catalysed by cinnamoyl-CoA reductase: 109164697, 109164749, 109191772, 109162983.
(6) 4-Hydroxycinnamyl aldehyde => 4-Coumaryl alcohol. 4-Hydroxycinnamyl aldehyde + NADPH + H+ <=> 4-Coumaryl alcohol + NADP+ (R07437, EC 1.1.1.195). Catalysed by cinnamyl-alcohol dehydrogenase: 109165174, 109192734, 109147298, 109179955, 109192735, 109172550, 109156896, 109164565, 109164566, 109183472; cinnamyl-alcohol dehydrogenase: 109155723, 109181389, 109164790, 109165522, 109165523, 109165524.
(7) From the product of step 4: p-Coumaroyl-CoA => 4-Coumaroylshikimate. p-Coumaroyl-CoA + Shikimate <=> CoA + 4-Coumaroylshikimate (R02416, EC 2.3.1.133). Catalysed by shikimate O-hydroxycinnamoyltransferase: 109158393, 109192264, 109178924, 109178957, 109166319, 109178351, 109178366, 109175104, 109175106, 109175108, 109175109, 109157296, 109156083, 109182989, 109182990, 109182991, 109182992, 109152224, 109152226, 109162686, 109176727, 109176730, 109176761, 109187420, 109152318, 109152320, 109155017, 109155056, 109166957, 109166961, 109150715, 109179667, 109155300, 109167144, 109173156, 109181086, 109155697, 109156081, 109156082, 109190503.
(8) 4-Coumaroylshikimate => 5-O-Caffeoylshikimic acid. 4-Coumaroylshikimate + [Reduced NADPH---hemoprotein reductase] + Oxygen <=> 5-O-Caffeoylshikimic acid + [Oxidized NADPH---hemoprotein reductase] + H2O (R06582, EC 1.14.14.96). Catalysed by 5-O-(4-coumaroyl)-D-quinate 3'-monooxygenase: 109159148.
(9) 5-O-Caffeoylshikimic acid => Caffeoyl-CoA. 5-O-Caffeoylshikimic acid + CoA <=> Caffeoyl-CoA + Shikimate (R07433, EC 2.3.1.133). Catalysed by shikimate O-hydroxycinnamoyltransferase: 109158393, 109192264, 109178924, 109178957, 109166319, 109178351, 109178366, 109175104, 109175106, 109175108, 109175109, 109157296, 109156083, 109182989, 109182990, 109182991, 109182992, 109152224, 109152226, 109162686, 109176727, 109176730, 109176761, 109187420, 109152318, 109152320, 109155017, 109155056, 109166957, 109166961, 109150715, 109179667, 109155300, 109167144, 109173156, 109181086, 109155697, 109156081, 109156082, 109190503.
(10) Caffeoyl-CoA => Feruloyl-CoA. S-Adenosyl-L-methionine + Caffeoyl-CoA <=> S-Adenosyl-L-homocysteine + Feruloyl-CoA (R01942, EC 2.1.1.104). Catalysed by caffeoyl-CoA O-methyltransferase: 109172722, In04 (109193122), 109193141, 109162046, 109177856, 109189033, 109177504.
(11) Feruloyl-CoA => Coniferyl aldehyde. Coniferyl aldehyde + CoA + NADP+ <=> Feruloyl-CoA + NADPH + H+ (R02193, EC 1.2.1.44). Catalysed by cinnamoyl-CoA reductase: 109164697, 109164749, 109191772, 109162983.
(12) Coniferyl aldehyde => Coniferyl alcohol. Coniferyl alcohol + NADP+ <=> Coniferyl aldehyde + NADPH + H+ (R02593, EC 1.1.1.195). Catalysed by cinnamyl-alcohol dehydrogenase: 109165174, 109192734, 109147298, 109179955, 109192735, 109172550, 109156896, 109164565, 109164566, 109183472; cinnamyl-alcohol dehydrogenase: 109155723, 109181389, 109164790, 109165522, 109165523, 109165524.
(13) From the product of step 11: Coniferyl aldehyde => 5-Hydroxyconiferaldehyde. Coniferyl aldehyde + NADPH + H+ + Oxygen <=> 5-Hydroxyconiferaldehyde + NADP+ + H2O (R06572, EC 1.14.13.-). Catalysed by ferulate-5-hydroxylase: 109167744, 109172706, 109167743.
(14) 5-Hydroxyconiferaldehyde => Sinapoyl aldehyde. 5-Hydroxyconiferaldehyde + S-Adenosyl-L-methionine <=> Sinapoyl aldehyde + S-Adenosyl-L-homocysteine (R06576, EC 2.1.1.68). Catalysed by caffeic acid 3-O-methyltransferase / acetylserotonin O-methyltransferase / flavone 3'-O-methyltransferase: 109194027, 109165820, 109165828, 109150685, 109169365, 109169372, 109169378, 109169387.
(15) Sinapoyl aldehyde => Sinapyl alcohol. Sinapyl alcohol + NADP+ <=> Sinapoyl aldehyde + NADPH + H+ (R03918, EC 1.1.1.195). Catalysed by cinnamyl-alcohol dehydrogenase: 109165174, 109192734, 109147298, 109179955, 109192735, 109172550, 109156896, 109164565, 109164566, 109183472; cinnamyl-alcohol dehydrogenase: 109155723, 109181389, 109164790, 109165522, 109165523, 109165524.

[Further reactions]
  trans-Cinnamate => Cinnamoyl-CoA. ATP + trans-Cinnamate + CoA <=> AMP + Diphosphate + Cinnamoyl-CoA (R02255, EC 6.2.1.12). Catalysed by 4-coumarate--CoA ligase: 109180434, 109193332, 109189203, 109183073, 109183355, 109192779, 109149529, 109163099, 109185149, 109192439.
  Cinnamoyl-CoA => Cinnamaldehyde. Cinnamaldehyde + CoA + NADP+ <=> Cinnamoyl-CoA + NADPH + H+ (R02506, EC 1.2.1.44). Catalysed by cinnamoyl-CoA reductase: 109164697, 109164749, 109191772, 109162983.
  Cinnamoyl-CoA => p-Coumaroyl-CoA. Cinnamoyl-CoA + [Reduced NADPH---hemoprotein reductase] + Oxygen <=> p-Coumaroyl-CoA + [Oxidized NADPH---hemoprotein reductase] + H2O (R08815, EC 1.14.14.91). Catalysed by trans-cinnamate 4-monooxygenase: 109146796, 109156362, 109162834.
  p-Coumaroyl-CoA => p-Coumaroyl quinic acid. p-Coumaroyl-CoA + Quinate <=> CoA + p-Coumaroyl quinic acid (R07432, EC 2.3.1.133). Catalysed by shikimate O-hydroxycinnamoyltransferase: 109158393, 109192264, 109178924, 109178957, 109166319, 109178351, 109178366, 109175104, 109175106, 109175108, 109175109, 109157296, 109156083, 109182989, 109182990, 109182991, 109182992, 109152224, 109152226, 109162686, 109176727, 109176730, 109176761, 109187420, 109152318, 109152320, 109155017, 109155056, 109166957, 109166961, 109150715, 109179667, 109155300, 109167144, 109173156, 109181086, 109155697, 109156081, 109156082, 109190503.
  p-Coumaroyl quinic acid => Chlorogenate. p-Coumaroyl quinic acid + [Reduced NADPH---hemoprotein reductase] + Oxygen <=> Chlorogenate + [Oxidized NADPH---hemoprotein reductase] + H2O (R04342, EC 1.14.14.96). Catalysed by 5-O-(4-coumaroyl)-D-quinate 3'-monooxygenase: 109159148.
  Chlorogenate => Caffeoyl-CoA. Caffeoyl-CoA + Quinate <=> CoA + Chlorogenate (R01945, EC 2.3.1.133). Catalysed by shikimate O-hydroxycinnamoyltransferase: 109158393, 109192264, 109178924, 109178957, 109166319, 109178351, 109178366, 109175104, 109175106, 109175108, 109175109, 109157296, 109156083, 109182989, 109182990, 109182991, 109182992, 109152224, 109152226, 109162686, 109176727, 109176730, 109176761, 109187420, 109152318, 109152320, 109155017, 109155056, 109166957, 109166961, 109150715, 109179667, 109155300, 109167144, 109173156, 109181086, 109155697, 109156081, 109156082, 109190503.
  Caffeoyl-CoA => Caffeic aldehyde. Caffeic aldehyde + CoA + NADP+ <=> Caffeoyl-CoA + NADPH + H+ (R01941, EC 1.2.1.44). Catalysed by cinnamoyl-CoA reductase: 109164697, 109164749, 109191772, 109162983.
  Caffeic aldehyde => Caffeyl alcohol. Caffeic aldehyde + NADPH + H+ <=> Caffeyl alcohol + NADP+ (R06571, EC 1.1.1.195). Catalysed by cinnamyl-alcohol dehydrogenase: 109165174, 109192734, 109147298, 109179955, 109192735, 109172550, 109156896, 109164565, 109164566, 109183472.
  Caffeyl alcohol => Coniferyl alcohol. Caffeyl alcohol + S-Adenosyl-L-methionine <=> Coniferyl alcohol + S-Adenosyl-L-homocysteine (R06575, EC 2.1.1.68). Catalysed by caffeic acid 3-O-methyltransferase / acetylserotonin O-methyltransferase / flavone 3'-O-methyltransferase: 109194027, 109165820, 109165828, 109150685, 109169365, 109169372, 109169378, 109169387.
  Coniferyl alcohol => Coniferin. UDP-glucose + Coniferyl alcohol <=> UDP + Coniferin (R02594, EC 2.4.1.111). Catalysed by coniferyl-alcohol glucosyltransferase: 109151132, 109151067, 109151384, 109151205, 109151207, 109151208.
  Coniferyl alcohol <=> Guaiacyl lignin (R02596, EC 1.11.1.7). Catalysed by peroxidase: 109177595, 109177612, 109177969, 109164675, 109165825, 109189526, 109151409, 109165456, 109159327, 109167262, 109167585, 109164069, 109171864, 109182243, 109182244, 109182245, 109182246, 109182247, 109164766, 109171949, 109175870, 109175032, 109188573, 109189009, 109182362, 109182363, 109182364, 109186574, 109189599, 109189600, 109148742, 109162759, 109162769, 109165501, 109154050, 109154051, 109154053, 109154054, 109154056, 109154057, 109154058, 109154059, 109158223, 109164820, 109167288, 109175522, 109184706, 109149310, 109156394, 109182490, 109182491, 109189089, 109146978, 109146981, 109177768, 109179144, 109185751, 109185780, 109188233, 109188234, 109160854, 109193773, 109148852, 109183491, 109186287, 109147885, 109150710, 109152497, 109167040, 109181359, 109181368, 109177807, 109179158, 109179186, 109179187, 109179191, 109185829, 109185830, 109163395, 109163425, 109163429, 109166181, 109192506, 109149069, 109149070, 109149071, 109180929, 109183553, 109183554, 109183555, 109191688, 109146585, 109146637, 109159194, 109159195, 109159196, 109160516, 109160536, 109164612, 109176115, 109180538, 109185889, 109185917, 109148628, 109148630, 109192642, 109149153, 109181003, 109181028, 109181029, 109165364, 109165365, 109165366, 109165367, 109165368, 109172656, 109150841; peroxiredoxin 6: 109163541, 109171514, 109172807, 109187601.
  Coniferyl alcohol => 5-Hydroxyconiferyl alcohol. Coniferyl alcohol + NADPH + H+ + Oxygen <=> 5-Hydroxyconiferyl alcohol + NADP+ + H2O (R06573, EC 1.14.13.-). Catalysed by ferulate-5-hydroxylase: 109167744, 109172706, 109167743.
  5-Hydroxyconiferyl alcohol => Sinapyl alcohol. 5-Hydroxyconiferyl alcohol + S-Adenosyl-L-methionine <=> Sinapyl alcohol + S-Adenosyl-L-homocysteine (R06577, EC 2.1.1.68). Catalysed by caffeic acid 3-O-methyltransferase / acetylserotonin O-methyltransferase / flavone 3'-O-methyltransferase: 109194027, 109165820, 109165828, 109150685, 109169365, 109169372, 109169378, 109169387.
  Sinapyl alcohol => Syringin. UDP-glucose + Sinapyl alcohol <=> UDP + Syringin (R03605, EC 2.4.1.111). Catalysed by coniferyl-alcohol glucosyltransferase: 109151132, 109151067, 109151384, 109151205, 109151207, 109151208.
  Sinapyl alcohol <=> Syringyl lignin (R03919, EC 1.11.1.7). Catalysed by peroxidase: 109177595, 109177612, 109177969, 109164675, 109165825, 109189526, 109151409, 109165456, 109159327, 109167262, 109167585, 109164069, 109171864, 109182243, 109182244, 109182245, 109182246, 109182247, 109164766, 109171949, 109175870, 109175032, 109188573, 109189009, 109182362, 109182363, 109182364, 109186574, 109189599, 109189600, 109148742, 109162759, 109162769, 109165501, 109154050, 109154051, 109154053, 109154054, 109154056, 109154057, 109154058, 109154059, 109158223, 109164820, 109167288, 109175522, 109184706, 109149310, 109156394, 109182490, 109182491, 109189089, 109146978, 109146981, 109177768, 109179144, 109185751, 109185780, 109188233, 109188234, 109160854, 109193773, 109148852, 109183491, 109186287, 109147885, 109150710, 109152497, 109167040, 109181359, 109181368, 109177807, 109179158, 109179186, 109179187, 109179191, 109185829, 109185830, 109163395, 109163425, 109163429, 109166181, 109192506, 109149069, 109149070, 109149071, 109180929, 109183553, 109183554, 109183555, 109191688, 109146585, 109146637, 109159194, 109159195, 109159196, 109160516, 109160536, 109164612, 109176115, 109180538, 109185889, 109185917, 109148628, 109148630, 109192642, 109149153, 109181003, 109181028, 109181029, 109165364, 109165365, 109165366, 109165367, 109165368, 109172656, 109150841; peroxiredoxin 6: 109163541, 109171514, 109172807, 109187601.
  5-Hydroxyconiferyl alcohol <=> 5-Hydroxy-guaiacyl lignin (R07443, EC 1.11.1.7). Catalysed by peroxidase: 109177595, 109177612, 109177969, 109164675, 109165825, 109189526, 109151409, 109165456, 109159327, 109167262, 109167585, 109164069, 109171864, 109182243, 109182244, 109182245, 109182246, 109182247, 109164766, 109171949, 109175870, 109175032, 109188573, 109189009, 109182362, 109182363, 109182364, 109186574, 109189599, 109189600, 109148742, 109162759, 109162769, 109165501, 109154050, 109154051, 109154053, 109154054, 109154056, 109154057, 109154058, 109154059, 109158223, 109164820, 109167288, 109175522, 109184706, 109149310, 109156394, 109182490, 109182491, 109189089, 109146978, 109146981, 109177768, 109179144, 109185751, 109185780, 109188233, 109188234, 109160854, 109193773, 109148852, 109183491, 109186287, 109147885, 109150710, 109152497, 109167040, 109181359, 109181368, 109177807, 109179158, 109179186, 109179187, 109179191, 109185829, 109185830, 109163395, 109163425, 109163429, 109166181, 109192506, 109149069, 109149070, 109149071, 109180929, 109183553, 109183554, 109183555, 109191688, 109146585, 109146637, 109159194, 109159195, 109159196, 109160516, 109160536, 109164612, 109176115, 109180538, 109185889, 109185917, 109148628, 109148630, 109192642, 109149153, 109181003, 109181028, 109181029, 109165364, 109165365, 109165366, 109165367, 109165368, 109172656, 109150841; peroxiredoxin 6: 109163541, 109171514, 109172807, 109187601.
  Caffeic aldehyde => Coniferyl aldehyde. Caffeic aldehyde + S-Adenosyl-L-methionine <=> Coniferyl aldehyde + S-Adenosyl-L-homocysteine (R06574, EC 2.1.1.68). Catalysed by caffeic acid 3-O-methyltransferase / acetylserotonin O-methyltransferase / flavone 3'-O-methyltransferase: 109194027, 109165820, 109165828, 109150685, 109169365, 109169372, 109169378, 109169387.
  Coniferyl aldehyde => Ferulate. Coniferyl aldehyde + H2O + NAD+ <=> Ferulate + NADH + H+ (R05700, EC 1.2.1.68). Catalysed by coniferyl-aldehyde dehydrogenase: 109147675, 109148250, 109176903, 109186419.
  Ferulate => Feruloyl-CoA. ATP + Ferulate + CoA <=> AMP + Diphosphate + Feruloyl-CoA (R02194, EC 6.2.1.12). Catalysed by 4-coumarate--CoA ligase: 109180434, 109193332, 109189203, 109183073, 109183355, 109192779, 109149529, 109163099, 109185149, 109192439.
  5-Hydroxyferuloyl-CoA => 5-Hydroxyconiferaldehyde. 5-Hydroxyferuloyl-CoA + NADPH + H+ <=> 5-Hydroxyconiferaldehyde + CoA + NADP+ (R06569, EC 1.2.1.44). Catalysed by cinnamoyl-CoA reductase: 109164697, 109164749, 109191772, 109162983.
  5-Hydroxyconiferaldehyde => 5-Hydroxyconiferyl alcohol. 5-Hydroxyconiferaldehyde + NADPH + H+ <=> 5-Hydroxyconiferyl alcohol + NADP+ (R06570, EC 1.1.1.195). Catalysed by cinnamyl-alcohol dehydrogenase: 109165174, 109192734, 109147298, 109179955, 109192735, 109172550, 109156896, 109164565, 109164566, 109183472; cinnamyl-alcohol dehydrogenase: 109155723, 109181389, 109164790, 109165522, 109165523, 109165524.
  5-Hydroxyferuloyl-CoA => Sinapoyl-CoA. 5-Hydroxyferuloyl-CoA + S-Adenosyl-L-methionine <=> Sinapoyl-CoA + S-Adenosyl-L-homocysteine (R06578, EC 2.1.1.104). Catalysed by caffeoyl-CoA O-methyltransferase: 109172722, In04, 109193141, 109162046, 109177856, 109189033, 109177504.
  Sinapoyl-CoA => Sinapoyl aldehyde. Sinapoyl aldehyde + CoA + NADP+ <=> Sinapoyl-CoA + NADPH + H+ (R02220, EC 1.2.1.44). Catalysed by cinnamoyl-CoA reductase: 109164697, 109164749, 109191772, 109162983.
  Sinapoyl aldehyde => Sinapate. Sinapoyl aldehyde + NAD+ + H2O <=> Sinapate + NADH + H+ (R07441, EC 1.2.1.68). Catalysed by coniferyl-aldehyde dehydrogenase: 109147675, 109148250, 109176903, 109186419.
  Sinapate => Sinapoyl-CoA. ATP + Sinapate + CoA <=> AMP + Diphosphate + Sinapoyl-CoA (R02221, EC 6.2.1.12). Catalysed by 4-coumarate--CoA ligase: 109180434, 109193332, 109189203, 109183073, 109183355, 109192779, 109149529, 109163099, 109185149, 109192439.
  Sinapoyl aldehyde => Sinapate. Sinapoyl aldehyde + NADP+ + H2O <=> Sinapate + NADPH + H+ (R07442, EC 1.2.1.68). Catalysed by coniferyl-aldehyde dehydrogenase: 109147675, 109148250, 109176903, 109186419.
  Ferulate => 5-Hydroxyferulic acid. Ferulate + NADPH + H+ + Oxygen <=> 5-Hydroxyferulic acid + NADP+ + H2O (R07440, EC 1.14.13.-). Catalysed by ferulate-5-hydroxylase: 109167744, 109172706, 109167743.
  5-Hydroxyferulic acid => Sinapate. S-Adenosyl-L-methionine + 5-Hydroxyferulic acid <=> S-Adenosyl-L-homocysteine + Sinapate (R02379, EC 2.1.1.68). Catalysed by caffeic acid 3-O-methyltransferase / acetylserotonin O-methyltransferase / flavone 3'-O-methyltransferase: 109194027, 109165820, 109165828, 109150685, 109169365, 109169372, 109169378, 109169387.
  5-Hydroxyferulic acid => 5-Hydroxyferuloyl-CoA. 5-Hydroxyferulic acid + CoA + ATP <=> 5-Hydroxyferuloyl-CoA + AMP + Diphosphate (R06583, EC 6.2.1.12). Catalysed by 4-coumarate--CoA ligase: 109180434, 109193332, 109189203, 109183073, 109183355, 109192779, 109149529, 109163099, 109185149, 109192439.
  Coniferyl aldehyde => Ferulate. Coniferyl aldehyde + H2O + NADP+ <=> Ferulate + NADPH + H+ (R05701, EC 1.2.1.68). Catalysed by coniferyl-aldehyde dehydrogenase: 109147675, 109148250, 109176903, 109186419.
  Caffeate => Caffeoyl-CoA. ATP + Caffeate + CoA <=> AMP + Diphosphate + Caffeoyl-CoA (R01943, EC 6.2.1.12). Catalysed by 4-coumarate--CoA ligase: 109180434, 109193332, 109189203, 109183073, 109183355, 109192779, 109149529, 109163099, 109185149, 109192439.
  Caffeate => Ferulate. S-Adenosyl-L-methionine + Caffeate <=> S-Adenosyl-L-homocysteine + Ferulate (R03366, EC 2.1.1.68). Catalysed by caffeic acid 3-O-methyltransferase / acetylserotonin O-methyltransferase / flavone 3'-O-methyltransferase: 109194027, 109165820, 109165828, 109150685, 109169365, 109169372, 109169378, 109169387.
  4-Coumaryl alcohol => 4-Hydroxycinnamyl alcohol 4-D-glucoside. UDP-glucose + 4-Coumaryl alcohol <=> UDP + 4-Hydroxycinnamyl alcohol 4-D-glucoside (R04005, EC 2.4.1.111). Catalysed by coniferyl-alcohol glucosyltransferase: 109151132, 109151067, 109151384, 109151205, 109151207, 109151208.
  4-Coumaryl alcohol <=> p-Hydroxyphenyl lignin (R04007, EC 1.11.1.7). Catalysed by peroxidase: 109177595, 109177612, 109177969, 109164675, 109165825, 109189526, 109151409, 109165456, 109159327, 109167262, 109167585, 109164069, 109171864, 109182243, 109182244, 109182245, 109182246, 109182247, 109164766, 109171949, 109175870, 109175032, 109188573, 109189009, 109182362, 109182363, 109182364, 109186574, 109189599, 109189600, 109148742, 109162759, 109162769, 109165501, 109154050, 109154051, 109154053, 109154054, 109154056, 109154057, 109154058, 109154059, 109158223, 109164820, 109167288, 109175522, 109184706, 109149310, 109156394, 109182490, 109182491, 109189089, 109146978, 109146981, 109177768, 109179144, 109185751, 109185780, 109188233, 109188234, 109160854, 109193773, 109148852, 109183491, 109186287, 109147885, 109150710, 109152497, 109167040, 109181359, 109181368, 109177807, 109179158, 109179186, 109179187, 109179191, 109185829, 109185830, 109163395, 109163425, 109163429, 109166181, 109192506, 109149069, 109149070, 109149071, 109180929, 109183553, 109183554, 109183555, 109191688, 109146585, 109146637, 109159194, 109159195, 109159196, 109160516, 109160536, 109164612, 109176115, 109180538, 109185889, 109185917, 109148628, 109148630, 109192642, 109149153, 109181003, 109181028, 109181029, 109165364, 109165365, 109165366, 109165367, 109165368, 109172656, 109150841; peroxiredoxin 6: 109163541, 109171514, 109172807, 109187601.
  5-O-Caffeoylshikimic acid => Caffeate. 5-O-Caffeoylshikimic acid + H2O <=> Caffeate + Shikimate (R10701, EC 3.1.1.-). Catalysed by caffeoylshikimate esterase: 109164018, 109189036, 109179685, 109152698, 109186987, 109168572, 109182572, 109177877, 109161153, 109148100.

The pathway described above: Phenylpropanoid biosynthesis - Ipomoea nil (Japanese morning glory)
KEGG pathway ini00940
Class: Metabolism > Biosynthesis of other secondary metabolites

[Modules complete in this genome]
  Flavanone biosynthesis, phenylalanine => naringenin (M00137)
  Monolignol biosynthesis, phenylalanine/tyrosine => monolignol (M00039)
